Organism: Trichechus manatus latirostris. Proteins placed by automatic annotation (unreviewed entries).

Sub-pathway: S-adenosyl-L-methionine from L-methionine
Step 1 of 1: methionine adenosyltransferase (EC 2.5.1.6). Genes: MAT2A (A0A2Y9E6R0), MAT1A (A0A2Y9EB45)
  L-methionine + ATP + H2O = S-adenosyl-L-methionine + phosphate + diphosphate [RHEA:21080]

Not placed at a step:
Other members. Genes: MAT2B (A0A2Y9DB09)

Pathway: S-adenosyl-L-methionine biosynthesis (amino-acid biosynthesis) in Trichechus manatus latirostris.
